Organism: Amycolatopsis saalfeldensis. Proteins placed by automatic annotation (unreviewed entries).

Member: tRNA (guanine(46)-N(7))-methyltransferase (EC 2.1.1.33). Genes: trmB (SAMN04489732_118137, A0A1H8YJ10)
  guanosine(46) in tRNA + S-adenosyl-L-methionine = N(7)-methylguanosine(46) in tRNA + S-adenosyl-L-homocysteine [RHEA:42708]

Pathway: N(7)-methylguanine-tRNA biosynthesis (trna modification) in Amycolatopsis saalfeldensis.
